Organism: Crossiella cryophila. Proteins placed by automatic annotation (unreviewed entries).

Other members. Genes: efp (HNR67_007000, A0A7W7CH63)

Pathway: polypeptide chain elongation (protein biosynthesis) in Crossiella cryophila.
